Protein homeostasis > ubiquitin-proteasome system > ubiquitin-fold protein conjugation > ubiquitin conjugation (ubiquitylation) > ubiquitin-conjugating E2 protein (UBC)
Avicennia marina, MapMan bin assignment (PLAZA 5.0)

Identifier: 19.2.2.1.3
Parent bin: Protein homeostasis > ubiquitin-proteasome system > ubiquitin-fold protein conjugation > ubiquitin conjugation (ubiquitylation)

Genes assigned to this bin (24):
- MSTRG.10147
- MSTRG.10907
- MSTRG.11395
- MSTRG.1246
- MSTRG.12869
- MSTRG.14228
- MSTRG.15483
- MSTRG.17281
- MSTRG.1856
- MSTRG.19762
- MSTRG.20844
- MSTRG.21773
- MSTRG.22316
- MSTRG.23039
- MSTRG.23996
- MSTRG.24818
- MSTRG.25202
- MSTRG.3181
- MSTRG.3319
- MSTRG.4413
- MSTRG.4623
- MSTRG.4848
- MSTRG.6282
- MSTRG.6673
